L-arginine biosynthesis in Brevundimonas aurantiaca

Class: Amino-acid biosynthesis. Proteins placed by automatic annotation (unreviewed entries).

Sub-pathway: N(2)-acetyl-L-ornithine from L-glutamate
Step 1 of 4: amino-acid N-acetyltransferase (EC 2.3.1.1); glutamate N-acetyltransferase (EC 2.3.1.35). Genes: argJ (GGQ93_001850, A0A7W9C761)
  L-glutamate + acetyl-CoA = N-acetyl-L-glutamate + CoA + H(+) [RHEA:24292]
  N(2)-acetyl-L-ornithine + L-glutamate = N-acetyl-L-glutamate + L-ornithine [RHEA:15349]
Step 2 of 4: acetylglutamate kinase (EC 2.7.2.8). Genes: argB (GGQ93_002553, A0A7W9C817)
  N-acetyl-L-glutamate + ATP = N-acetyl-L-glutamyl 5-phosphate + ADP [RHEA:14629]
Step 3 of 4: N-acetyl-gamma-glutamyl-phosphate reductase (EC 1.2.1.38). Genes: argC (GGQ93_002431, A0A7W9C8Q0)
  N-acetyl-L-glutamate 5-semialdehyde + phosphate + NADP(+) = N-acetyl-L-glutamyl 5-phosphate + NADPH + H(+) [RHEA:21588]
Step 4 of 4: acetylornithine transaminase (EC 2.6.1.11). Genes: argD (GGQ93_001930, A0A7W9F8K3)
  N(2)-acetyl-L-ornithine + 2-oxoglutarate = N-acetyl-L-glutamate 5-semialdehyde + L-glutamate [RHEA:18049]

Sub-pathway: carbamoyl phosphate from bicarbonate
Step 1 of 1: carbamoyl-phosphate synthase (glutamine-hydrolyzing) (EC 6.3.5.5). Genes: carA (GGQ93_000609, A0A7W9C516)
  hydrogencarbonate + L-glutamine + 2 ATP + H2O = carbamoyl phosphate + L-glutamate + 2 ADP + phosphate + 2 H(+) [RHEA:18633]
  L-glutamine + H2O = L-glutamate + NH4(+) [RHEA:15889]
Step 1 of 1: carbamoyl-phosphate synthase (glutamine-hydrolyzing) (EC 6.3.5.5); carbamoyl-phosphate synthase (ammonia) (EC 6.3.4.16). Genes: carB (GGQ93_000499, A0A7W9F8X4)
  hydrogencarbonate + L-glutamine + 2 ATP + H2O = carbamoyl phosphate + L-glutamate + 2 ADP + phosphate + 2 H(+) [RHEA:18633]
  hydrogencarbonate + NH4(+) + 2 ATP = carbamoyl phosphate + 2 ADP + phosphate + 2 H(+) [RHEA:18029]

Sub-pathway: L-arginine from L-ornithine and carbamoyl phosphate
Step 2 of 3: argininosuccinate synthase (EC 6.3.4.5). Genes: argG (GGQ93_001854, A0A7W9F8M4)
  L-citrulline + L-aspartate + ATP = 2-(N(omega)-L-arginino)succinate + AMP + diphosphate + H(+) [RHEA:10932]
Step 3 of 3: argininosuccinate lyase (EC 4.3.2.1). Genes: argH (GGQ93_003025, A0A7W9C907)
  2-(N(omega)-L-arginino)succinate = fumarate + L-arginine [RHEA:24020]
